Organism: Mus musculus (translated from human by orthology)
Evidence: text mining, prediction, high-throughput screens or automatic expansion of pathway diagrams; not curated as such by hand

Text-mined or predicted regulation:
E2f4 (Transcription factor E2F4) regulates transcription of [this gene product] [HTRIdb, PAZAR, DoRothEA confidence D; PMID 17531812]
Hif1a (Hypoxia-inducible factor 1-alpha) regulates transcription of [this gene product] [PAZAR, DoRothEA confidence D; PMID 21447827]
Transcription factors without a cited paper, each regulates transcription of [this gene product]: Cebpa, Ctcf, E2f1, Egr1, Epas1, Esr1, Ets1, Fos, Foxa1, Gata2, Gata3, Hnf4a, Stat1, Tal1, Tfap2c, Tp53 [PAZAR, DoRothEA confidence D]

Target: Etaa1
Identifier: Q5SVT3
Protein name: Ewing's tumor-associated antigen 1 homolog